Ribosome 50S subunit in Aquihabitans G128

Genome GCF_019048865.1 (Actinomycetota); 31 of 33 orthologous groups present.

- RplA, Ribosomal protein L1 (COG0081): KSP35_RS18130 (WP_216997191.1, 234 aa)
- RplB, Ribosomal protein L2 (COG0090): KSP35_RS18525 (WP_216997258.1, 278 aa)
- RplC, Ribosomal protein L3 (COG0087): KSP35_RS18510 (WP_216997255.1, 212 aa)
- RplD, Ribosomal protein L4 (COG0088): KSP35_RS18515 (WP_216997256.1, 211 aa)
- RplE, Ribosomal protein L5 (COG0094): KSP35_RS18570 (WP_254127262.1, 179 aa)
- RplF, Ribosomal protein L6P/L9E (COG0097): KSP35_RS18585 (WP_216997269.1, 179 aa)
- RplI, Ribosomal protein L9 (COG0359): KSP35_RS15925 (WP_216996805.1, 150 aa)
- RplJ, Ribosomal protein L10 (COG0244): KSP35_RS18135 (WP_216997192.1, 235 aa)
- RplK, Ribosomal protein L11 (COG0080): KSP35_RS18125 (WP_216997190.1, 141 aa)
- RplL, Ribosomal protein L7/L12 (COG0222): KSP35_RS18140 (WP_254126839.1, 126 aa), KSP35_RS22005 (WP_216997905.1, 84 aa)
- RplM, Ribosomal protein L13 (COG0102): KSP35_RS18710 (WP_216997291.1, 149 aa)
- RplN, Ribosomal protein L14 (COG0093): KSP35_RS18560 (WP_216997265.1, 122 aa)
- RplO, Ribosomal protein L15 (COG0200): KSP35_RS18605 (WP_216997273.1, 162 aa)
- RplP, Ribosomal protein L16/L10AE (COG0197): KSP35_RS18545 (WP_216997262.1, 138 aa)
- RplQ, Ribosomal protein L17 (COG0203): KSP35_RS18665 (WP_216997282.1, 117 aa)
- RplR, Ribosomal protein L18 (COG0256): KSP35_RS18590 (WP_216997270.1, 120 aa)
- RplS, Ribosomal protein L19 (COG0335): KSP35_RS07440 (WP_217000484.1, 115 aa)
- RplU, Ribosomal protein L21 (COG0261): KSP35_RS07975 (WP_217000681.1, 102 aa)
- RplW, Ribosomal protein L23 (COG0089): KSP35_RS18520 (WP_216997257.1, 97 aa)
- RplX, Ribosomal protein L24 (COG0198): KSP35_RS18565 (WP_216997266.1, 105 aa)
- RplY, Ribosomal protein L25 (general stress protein Ctc) (COG1825): KSP35_RS22285 (WP_216997956.1, 228 aa)
- RpmA, Ribosomal protein L27 (COG0211): KSP35_RS07970 (WP_217000679.1, 85 aa)
- RpmB, Ribosomal protein L28 (COG0227): KSP35_RS07670 (WP_217000573.1, 66 aa)
- RpmC, Ribosomal protein L29 (COG0255): KSP35_RS18550 (WP_216997263.1, 76 aa)
- RpmD, Ribosomal protein L30/L7E (COG1841): KSP35_RS18600 (WP_216997272.1, 62 aa)
- RpmE, Ribosomal protein L31 (COG0254): KSP35_RS10550 (WP_217001599.1, 68 aa)
- RpmF, Ribosomal protein L32 (COG0333): KSP35_RS07590 (WP_217000542.1, 59 aa)
- RpmG, Ribosomal protein L33 (COG0267): KSP35_RS08945 (WP_217001042.1, 54 aa)
- RpmH, Ribosomal protein L34 (COG0230): KSP35_RS15755 (WP_216996773.1, 44 aa)
- RpmI, Ribosomal protein L35 (COG0291): KSP35_RS03480 (WP_216998960.1, 64 aa)
- RpmJ, Ribosomal protein L36 (COG0257): KSP35_RS18640 (WP_216997277.1, 38 aa)
Not found in this genome: RplT (COG0292), RplV (COG0091)
